One subsystem of AGORA2 Citrobacter youngae ATCC 29220, a genome-scale metabolic model of Citrobacter youngae ATCC 29220, version 2.01: 24 reactions and 32 genes.

- 3-hydroxycinnamic acid + H+ + NADH + O2 => 2,3-dihydroxicinnamic acid + H2O + NAD+ in the cytosol. 3-hydroxycinnamate hydroxylase (EC 1.14.13.-), encoded by 500640.5.peg.2877.
- 2,3-dihydroxicinnamic acid + O2 => H+ + 2-hydroxy-6-ketononatrienedioate in the cytosol. 2,3-dihydroxycinnamate 1,2-dioxygenase (EC 1.13.11.16), encoded by 500640.5.peg.2878.
- H2O + 2-hydroxy-6-ketononatrienedioate => Fumarate + H+ + 2-Oxopent-4-enoate in the cytosol. 2-hydroxy-6-ketononotrienedioate hydrolase (EC 3.7.1.14), encoded by 500640.5.peg.2879.
- H2O + 2-Oxopent-4-enoate => 4-Hydroxy-2-oxopentanoate in the cytosol. 2-oxopent-4-enoate hydratase (EC 4.2.1.80), encoded by 500640.5.peg.2880.
- 4-Hydroxy-2-oxopentanoate => Acetaldehyde + Pyruvate in the cytosol. 4-hydroxy-2-oxopentanoate aldolase (EC 4.1.3.39), encoded by 500640.5.peg.2882.
- 3-(3-hydroxy-phenyl)propionate + H+ + NADH + O2 => 3-(2,3-Dihydroxyphenyl)propanoate + H2O + NAD+ in the cytosol. 3-(3-hydroxy-phenyl)propionate hydroxylase (EC 1.14.13.-), encoded by 500640.5.peg.2877.
- 3-(2,3-Dihydroxyphenyl)propanoate + O2 => H+ + 2-Hydroxy-6-oxonona-2,4-diene-1,9-dioate in the cytosol. 2,3-dihydroxypheylpropionate 1,2-dioxygenase (EC 1.13.11.16), encoded by 500640.5.peg.2878.
- H2O + 2-Hydroxy-6-oxonona-2,4-diene-1,9-dioate => H+ + 2-Oxopent-4-enoate + Succinate in the cytosol. 2-hydroxy-6-ketonona-2,4-dienedioic acid hydrolase (EC 3.7.1.-), encoded by 500640.5.peg.2879.
- trans-Cinnamate + H+ + NADH + O2 => cis-3-(3-carboxyethenyl)-3,5-cyclohexadiene-1,2-diol + NAD+ in the cytosol. Cinnamate dioxygenase (EC 1.14.12.19, 1.14.12.-), encoded by 500640.5.peg.2807 and 500640.5.peg.2808.
- cis-3-(3-carboxyethenyl)-3,5-cyclohexadiene-1,2-diol + NAD+ => 2,3-dihydroxicinnamic acid + H+ + NADH in the cytosol. 2,3-dihydroxycinnamate dehydrogenase (EC 1.3.1.87), encoded by 500640.5.peg.2810.
- D-Erythrose 4-phosphate + H2O + Phosphoenolpyruvate => 2-Dehydro-3-deoxy-D-arabino-heptonate 7-phosphate + phosphate in the cytosol. 3-deoxy-D-arabino-heptulosonate 7-phosphate synthetase (EC 4.1.2.15), encoded by 500640.5.peg.1339 or 500640.5.peg.3254 or 500640.5.peg.3556.
- 2-Dehydro-3-deoxy-D-arabino-heptonate 7-phosphate => 3-Dehydroquinate + phosphate in the cytosol. 3-dehydroquinate synthase (EC 4.2.3.4), encoded by 500640.5.peg.387.
- 3-Dehydroquinate => 3-Dehydroshikimate + H2O in the cytosol. 3-dehydroquinate dehydratase, irreversible (EC 4.2.1.10), encoded by 500640.5.peg.1352.
- 3-Dehydroshikimate + H+ + NADPH <=> NADP+ + Shikimate in the cytosol. shikimate dehydrogenase (EC 1.1.1.25), encoded by 500640.5.peg.1353 or 500640.5.peg.471.
- ATP + Shikimate => ADP + H+ + Shikimate 5-phosphate in the cytosol. shikimate kinase (EC 2.7.1.71), encoded by 500640.5.2914_3.peg or 500640.5.386_1.peg.
- Phosphoenolpyruvate + Shikimate 5-phosphate <=> 5-O-(1-Carboxyvinyl)-3-phosphoshikimate + phosphate in the cytosol. 3-phosphoshikimate 1-carboxyvinyltransferase (EC 2.5.1.19), encoded by 500640.5.3410.peg.
- 5-O-(1-Carboxyvinyl)-3-phosphoshikimate => chorismate + phosphate in the cytosol. chorismate synthase (EC 4.2.3.5), encoded by 500640.5.2474_9.peg.
- chorismate => Prephenate in the cytosol. chorismate mutase (EC 5.4.99.5), encoded by 500640.5.3554_10_13.peg or 500640.5.3555_10_23.peg.
- L-Arogenate + Oxaloacetate <=> L-aspartate + Prephenate in the cytosol. L-arogenate:2-oxoglutarate aminotransferase (EC 2.6.1.57), encoded by 500640.5.1143_21.peg or 500640.5.1651_21.peg or 500640.5.2152_20.peg or 500640.5.2320_21.peg or 500640.5.2988_21.peg or 500640.5.3430_21.peg or 500640.5.4039_21.peg or 500640.5.4422_16.peg or 500640.5.728_21.peg.
- H+ + Prephenate => CO2 + H2O + keto-phenylpyruvate in the cytosol. prephenate dehydratase (EC 4.2.1.51), encoded by 500640.5.3554_10_13.peg.
- 2-Oxoglutarate + L-phenylalanine <=> L-glutamate + keto-phenylpyruvate in the cytosol. Phenylalanine Transaminase (EC 2.6.1.1, 2.6.1.42, 2.6.1.5, 2.6.1.57, 2.6.1.58, 2.6.1.9), encoded by 500640.5.1143_21.peg or 500640.5.1651_21.peg or 500640.5.2152_20.peg or 500640.5.2320_21.peg or 500640.5.2988_21.peg or 500640.5.3430_21.peg or 500640.5.4039_21.peg or 500640.5.4422_16.peg or 500640.5.728_21.peg.
- H+ + Melilotate + NADH + O2 => 3-(2,3-Dihydroxyphenyl)propanoate + H2O + NAD+ in the cytosol. Melilotate 3-monooxygenase (EC 1.14.13.4), encoded by 500640.5.peg.2877.
- H+ + NADH + O2 + Phenylpropanoate => cis-3-(3-carboxyethyl)-3,5-cyclohexadiene-1,2-diol + NAD+ in the cytosol. Phenylpropanoate Dioxygenase (EC 1.14.12.19), encoded by 500640.5.peg.2807 and 500640.5.peg.2808 and 500640.5.peg.2809 and 500640.5.peg.2811.
- cis-3-(3-carboxyethyl)-3,5-cyclohexadiene-1,2-diol + NAD+ => 3-(2,3-Dihydroxyphenyl)propanoate + H+ + NADH in the cytosol. 2,3-dihydroxyphenylpropionate dehydrogenase (EC 1.3.1.87), encoded by 500640.5.peg.2810.

Genes: 500640.5.peg.2877, 500640.5.3554_10_13.peg, 500640.5.3555_10_23.peg, 500640.5.2474_9.peg, 500640.5.peg.2807, 500640.5.peg.2808, 500640.5.peg.1339, 500640.5.peg.3254, 500640.5.peg.3556, 500640.5.peg.2810, 500640.5.peg.2878, 500640.5.peg.387, 500640.5.peg.1352, 500640.5.peg.2879, 500640.5.peg.2882, 500640.5.1143_21.peg, 500640.5.1651_21.peg, 500640.5.2152_20.peg, 500640.5.2320_21.peg, 500640.5.2988_21.peg, 500640.5.3430_21.peg, 500640.5.4039_21.peg, 500640.5.4422_16.peg, 500640.5.728_21.peg, 500640.5.peg.2880, 500640.5.peg.2809, 500640.5.peg.2811, 500640.5.3410.peg, 500640.5.peg.1353, 500640.5.peg.471, 500640.5.2914_3.peg, 500640.5.386_1.peg

Subsystem: Phenylalanine metabolism